KBase model GCF_000327505.1: Cell Envelope Biosynthesis
Organism: Candidatus Aciduliprofundum sp. MAR08-339
3 reactions.
The model file names no subsystems; reactions are grouped by the subsystem or pathway that their identifiers have in BiGG, VMH, KEGG or MetaCyc, so a group may be only a fragment of its pathway.

1. fatty-acid-CoA thioesterase (hexadecenoate)
   H2O + Hexadecenoyl-CoA => CoA + 2 H+ + hexadecenoate  (cytosol)

2. fatty-acyl-ACP hydrolase, EC 3.1.2.14
   ACP + tetradecenoate => H2O + Tetradecenoyl-ACP  (cytosol)

3. fatty-acid-CoA thioesterase (octadecenoate)
   H2O + Octadecenoyl-CoA => CoA + 2 H+ + octadecenoate  (cytosol)